Siroheme biosynthesis in Pseudorhodoplanes sinuspersici

Class: Porphyrin-containing compound metabolism. Proteins placed by automatic annotation (unreviewed entries).

Sub-pathway: sirohydrochlorin from precorrin-2
Step 1 of 1: precorrin-2 dehydrogenase (EC 1.3.1.76). Genes: CAK95_24670 (A0A1W6ZX92), CAK95_17025 (A0A1W7A098)
  precorrin-2 + NAD(+) = sirohydrochlorin + NADH + 2 H(+) [RHEA:15613]
